A KEGG organism pathway
Organism: Antarcticirhabdus aurantiaca (Prokaryotes > Bacteria > Alphaproteobacteria > Antarcticirhabdus)
Derived from the reference map by orthology, which does not show that the pathway is active here.

Genes
- pnp (OXU80_01955): polyribonucleotide nucleotidyltransferase [K00962; EC 2.7.7.8]
- ruvC (OXU80_19780): crossover junction endodeoxyribonuclease RuvC [K01159; EC 3.1.21.10]
- OXU80_09530: replicative DNA helicase [K02314; EC 5.6.2.3]
- dnaG (OXU80_15055): DNA primase [K02316; EC 2.7.7.101]
- polA (OXU80_27650): DNA polymerase I [K02335; EC 2.7.7.7]
- dnaE (OXU80_13080): DNA polymerase III subunit alpha [K02337; EC 2.7.7.7]
- dnaN (OXU80_03450): DNA polymerase III subunit beta [K02338; EC 2.7.7.7]
- dnaN (OXU80_06780): DNA polymerase III subunit beta [K02338; EC 2.7.7.7]
- OXU80_09630: DNA polymerase III subunit chi [K02339; EC 2.7.7.7]
- holA (OXU80_28210): DNA polymerase III subunit delta [K02340; EC 2.7.7.7]
- OXU80_12240: DNA polymerase III subunit delta' [K02341; EC 2.7.7.7]
- OXU80_00495: 3'-5' exonuclease [K02342; EC 2.7.7.7]
- OXU80_16725: 3'-5' exonuclease [K02342; EC 2.7.7.7]
- OXU80_26955: 3'-5' exonuclease [K02342; EC 2.7.7.7]
- dnaQ (OXU80_28280): DNA polymerase III subunit epsilon [K02342; EC 2.7.7.7]
- OXU80_08080: DNA polymerase III subunit gamma/tau [K02343; EC 2.7.7.7]
- ssb (OXU80_12735): single-strand DNA-binding protein [K03111]
- ruvB (OXU80_19760): Holliday junction branch migration DNA helicase RuvB [K03551; EC 5.6.2.4]
- recA (OXU80_10960): recombination protein RecA [K03553]
- OXU80_16135: ATP-dependent RecD-like DNA helicase [K03581; EC 3.1.11.5]
- recO (OXU80_17240): DNA repair protein RecO (recombination protein O) [K03584]
- recF (OXU80_06785): DNA replication and repair protein RecF [K03629]
- recN (OXU80_16740): DNA repair protein RecN (Recombination protein N) [K03631]
- recQ (OXU80_05860): DNA helicase RecQ [K03654; EC 5.6.2.4]
- recG (OXU80_12335): ATP-dependent DNA helicase RecG [K03655; EC 5.6.2.4]
- OXU80_16655: UvrD-helicase domain-containing protein [K03657; EC 5.6.2.4]
- OXU80_19075: primosomal protein N' [K04066; EC 5.6.2.4]
- recR (OXU80_08070): recombination protein RecR [K06187]
- recJ (OXU80_11230): single-stranded-DNA-specific exonuclease [K07462; EC 3.1.-.-]
- addA (OXU80_01785): double-strand break repair helicase AddA [K16898; EC 5.6.2.4, 3.1.-.-]
- addB (OXU80_01790): double-strand break repair protein AddB [K16899; EC 5.6.2.4, 3.1.-.-]

This pathway is Homologous recombination - Antarcticirhabdus aurantiaca.
KEGG pathway jav03440
Class: Genetic Information Processing > Replication and repair
